One subsystem of EMBL GEMs Chitinimonas taiwanensis DSM 18899, a genome-scale metabolic model of Chitinimonas taiwanensis DSM 18899: 119 reactions and 45 genes.
The model file names no subsystems; reactions are grouped by the subsystem or pathway that their identifiers have in BiGG, VMH, KEGG or MetaCyc, so a group may be only a fragment of its pathway.

1. 3-oxoacyl-[acyl-carrier-protein] reductase (n-C4:0), EC 1.1.1.100
   Acetoacetyl-ACP + H+ + NADPH ⇌ (3R)-3-Hydroxyacyl-[acyl-carrier protein] + NADP+  (cytosol)
   Genes: WP_072426914.1 or WP_072428618.1 or WP_072428987.1

2. 3-hydroxyacyl-[acyl-carrier-protein] dehydratase (n-C4:0), EC 4.2.1.58
   (3R)-3-Hydroxyacyl-[acyl-carrier protein] → But-2-enoyl-[acyl-carrier protein] + H2O  (cytosol)
   Genes: WP_072430060.1

3. Enoyl-[acyl-carrier-protein] reductase (NADH) (n-C4:0), EC 2.3.1.-
   But-2-enoyl-[acyl-carrier protein] + H+ + NADH → Butyryl-ACP (n-C4:0ACP) + NAD+  (cytosol)
   Genes: WP_072429788.1 or WP_072429797.1

4. 3-oxoacyl-[acyl-carrier-protein] synthase (n-C6:0), EC 2.3.1.86
   Butyryl-ACP (n-C4:0ACP) + H+ + Malonyl-[acyl-carrier protein] → 3-Oxohexanoyl-[acyl-carrier protein] + Acyl carrier protein + CO2  (cytosol)
   Genes: WP_072427095.1 or WP_072428572.1 or WP_072428620.1

5. 3-oxoacyl-[acyl-carrier-protein] reductase (n-C6:0), EC 2.3.1.86
   3-Oxohexanoyl-[acyl-carrier protein] + H+ + NADPH ⇌ (R)-3-Hydroxyhexanoyl-[acyl-carrier protein] + NADP+  (cytosol)
   Genes: WP_072426914.1 or WP_072428618.1 or WP_072428987.1

6. 3-hydroxyacyl-[acyl-carrier-protein] dehydratase (n-C6:0), EC 4.2.1.59
   (R)-3-Hydroxyhexanoyl-[acyl-carrier protein] → H2O + Trans-Hex-2-enoyl-[acyl-carrier protein]  (cytosol)
   Genes: WP_072430060.1

7. Enoyl-[acyl-carrier-protein] reductase (NADH) (n-C6:0), EC 2.3.1.-
   H+ + NADH + Trans-Hex-2-enoyl-[acyl-carrier protein] → Hexanoyl-ACP (n-C6:0ACP) + NAD+  (cytosol)
   Genes: WP_072429788.1 or WP_072429797.1

8. 3-oxoacyl-[acyl-carrier-protein] synthase (n-C8:0), EC 2.3.1.86
   H+ + Hexanoyl-ACP (n-C6:0ACP) + Malonyl-[acyl-carrier protein] → 3-Oxooctanoyl-[acyl-carrier protein] + Acyl carrier protein + CO2  (cytosol)
   Genes: WP_072427095.1 or WP_072428572.1 or WP_072428620.1

9. 3-oxoacyl-[acyl-carrier-protein] reductase (n-C8:0), EC 2.3.1.86
   3-Oxooctanoyl-[acyl-carrier protein] + H+ + NADPH ⇌ (R)-3-Hydroxyoctanoyl-[acyl-carrier protein] + NADP+  (cytosol)
   Genes: WP_072426914.1 or WP_072428618.1 or WP_072428987.1

10. 3-hydroxyacyl-[acyl-carrier-protein] dehydratase (n-C8:0), EC 4.2.1.59
   (R)-3-Hydroxyoctanoyl-[acyl-carrier protein] → H2O + Trans-Oct-2-enoyl-[acyl-carrier protein]  (cytosol)
   Genes: WP_072430060.1

11. Enoyl-[acyl-carrier-protein] reductase (NADH) (n-C8:0), EC 2.3.1.-
   H+ + NADH + Trans-Oct-2-enoyl-[acyl-carrier protein] → NAD+ + Octanoyl-ACP (n-C8:0ACP)  (cytosol)
   Genes: WP_072429788.1 or WP_072429797.1

12. 3-oxoacyl-[acyl-carrier-protein] synthase (n-C10:0), EC 2.3.1.86
   H+ + Malonyl-[acyl-carrier protein] + Octanoyl-ACP (n-C8:0ACP) → 3-Oxodecanoyl-[acyl-carrier protein] + Acyl carrier protein + CO2  (cytosol)
   Genes: WP_072427095.1 or WP_072428572.1 or WP_072428620.1

13. 3-oxoacyl-[acyl-carrier-protein] reductase (n-C10:0), EC 2.3.1.86
   3-Oxodecanoyl-[acyl-carrier protein] + H+ + NADPH ⇌ (R)-3-Hydroxydecanoyl-[acyl-carrier protein] + NADP+  (cytosol)
   Genes: WP_072426914.1 or WP_072428618.1 or WP_072428987.1

14. 3-hydroxyacyl-[acyl-carrier-protein] dehydratase (n-C10:0), EC 4.2.1.59
   (R)-3-Hydroxydecanoyl-[acyl-carrier protein] → H2O + Trans-Dec-2-enoyl-[acyl-carrier protein]  (cytosol)
   Genes: WP_072430060.1

15. Enoyl-[acyl-carrier-protein] reductase (NADH) (n-C10:0), EC 2.3.1.-
   H+ + NADH + Trans-Dec-2-enoyl-[acyl-carrier protein] → Decanoyl-ACP (n-C10:0ACP) + NAD+  (cytosol)
   Genes: WP_072429788.1 or WP_072429797.1

16. 3-oxoacyl-[acyl-carrier-protein] synthase (n-C12:0), EC 2.3.1.86
   Decanoyl-ACP (n-C10:0ACP) + H+ + Malonyl-[acyl-carrier protein] → 3-Oxododecanoyl-[acyl-carrier protein] + Acyl carrier protein + CO2  (cytosol)
   Genes: WP_072427095.1 or WP_072428572.1 or WP_072428620.1

17. 3-oxoacyl-[acyl-carrier-protein] reductase (n-C12:0), EC 2.3.1.86
   3-Oxododecanoyl-[acyl-carrier protein] + H+ + NADPH ⇌ (R)-3-Hydroxydodecanoyl-[acyl-carrier protein] + NADP+  (cytosol)
   Genes: WP_072426914.1 or WP_072428618.1 or WP_072428987.1

18. 3-hydroxyacyl-[acyl-carrier-protein] dehydratase (n-C12:0), EC 4.2.1.59
   (R)-3-Hydroxydodecanoyl-[acyl-carrier protein] → H2O + Trans-Dodec-2-enoyl-[acyl-carrier protein]  (cytosol)
   Genes: WP_072430060.1

19. Enoyl-[acyl-carrier-protein] reductase (NADH) (n-C12:0), EC 2.3.1.-
   H+ + NADH + Trans-Dodec-2-enoyl-[acyl-carrier protein] → Dodecanoyl-ACP (n-C12:0ACP) + NAD+  (cytosol)
   Genes: WP_072429788.1 or WP_072429797.1

20. 3-oxoacyl-[acyl-carrier-protein] synthase (n-C14:0), EC 2.3.1.86
   Dodecanoyl-ACP (n-C12:0ACP) + H+ + Malonyl-[acyl-carrier protein] → 3-Oxotetradecanoyl-[acyl-carrier protein] + Acyl carrier protein + CO2  (cytosol)
   Genes: WP_072427095.1 or WP_072428572.1 or WP_072428620.1

21. 3-oxoacyl-[acyl-carrier-protein] reductase (n-C14:0), EC 2.3.1.86
   3-Oxotetradecanoyl-[acyl-carrier protein] + H+ + NADPH ⇌ (R)-3-Hydroxytetradecanoyl-[acyl-carrier protein] + NADP+  (cytosol)
   Genes: WP_072426914.1 or WP_072428618.1 or WP_072428987.1

22. 3-hydroxyacyl-[acyl-carrier-protein] dehydratase (n-C14:0), EC 4.2.1.59
   (R)-3-Hydroxytetradecanoyl-[acyl-carrier protein] → H2O + Trans-Tetradec-2-enoyl-[acyl-carrier protein]  (cytosol)
   Genes: WP_072430060.1

23. Enoyl-[acyl-carrier-protein] reductase (NADH) (n-C14:0), EC 2.3.1.-
   H+ + NADH + Trans-Tetradec-2-enoyl-[acyl-carrier protein] → Myristoyl-ACP (n-C14:0ACP) + NAD+  (cytosol)
   Genes: WP_072429788.1 or WP_072429797.1

24. 3-oxoacyl-[acyl-carrier-protein] synthase (n-C16:0), EC 2.3.1.86
   H+ + Malonyl-[acyl-carrier protein] + Myristoyl-ACP (n-C14:0ACP) → 3-Oxohexadecanoyl-[acyl-carrier protein] + Acyl carrier protein + CO2  (cytosol)
   Genes: WP_072427095.1 or WP_072428572.1 or WP_072428620.1

25. 3-oxoacyl-[acyl-carrier-protein] reductase (n-C16:0), EC 2.3.1.86
   3-Oxohexadecanoyl-[acyl-carrier protein] + H+ + NADPH ⇌ R-3-hydroxypalmitoyl-[acyl-carrier protein] + NADP+  (cytosol)
   Genes: WP_072426914.1 or WP_072428618.1 or WP_072428987.1

26. 3-hydroxyacyl-[acyl-carrier-protein] dehydratase (n-C16:0), EC 4.2.1.59
   R-3-hydroxypalmitoyl-[acyl-carrier protein] → H2O + Trans-Hexadec-2-enoyl-[acyl-carrier protein]  (cytosol)
   Genes: WP_072430060.1

27. Enoyl-[acyl-carrier-protein] reductase (NADH) (n-C16:0), EC 1.3.1.9
   H+ + NADH + Trans-Hexadec-2-enoyl-[acyl-carrier protein] → NAD+ + Palmitoyl-ACP (n-C16:0ACP)  (cytosol)
   Genes: WP_072429788.1 or WP_072429797.1

28. 3-oxoacyl-[acyl-carrier-protein] synthase (n-C18:0), EC 2.3.1.41
   H+ + Malonyl-[acyl-carrier protein] + Palmitoyl-ACP (n-C16:0ACP) → 3-Oxooctadecanoyl-[acyl-carrier protein] + Acyl carrier protein + CO2  (cytosol)
   Genes: WP_072427095.1 or WP_072428572.1 or WP_072428620.1

29. 3-oxoacyl-[acyl-carrier-protein] reductase (n-C18:0), EC 1.1.1.100
   3-Oxooctadecanoyl-[acyl-carrier protein] + H+ + NADPH ⇌ (R)-3-Hydroxyoctadecanoyl-[acyl-carrier protein] + NADP+  (cytosol)
   Genes: WP_072426914.1 or WP_072428618.1 or WP_072428987.1

30. 3-hydroxyacyl-[acyl-carrier-protein] dehydratase (n-C18:0), EC 4.2.1.61
   (R)-3-Hydroxyoctadecanoyl-[acyl-carrier protein] → H2O + Trans-octadec-2-enoyl-[acyl-carrier protein]  (cytosol)
   Genes: WP_072430060.1

31. Enoyl-[acyl-carrier-protein] reductase (NADH) (n-C18:0), EC 1.3.1.9
   H+ + NADH + Trans-octadec-2-enoyl-[acyl-carrier protein] → NAD+ + Octadecanoyl-ACP (n-C18:0ACP)  (cytosol)
   Genes: WP_072429788.1 or WP_072429797.1

32. Enoyl-[acyl-carrier-protein] reductase (NADPH) (n-C18:0), EC 1.3.1.10
   H+ + NADPH + Trans-octadec-2-enoyl-[acyl-carrier protein] → NADP+ + Octadecanoyl-ACP (n-C18:0ACP)  (cytosol)
   Genes: WP_072429788.1 or WP_072429797.1

33. Acyl-[acyl-carrier-protein] synthetase (n-C14:0), EC 6.2.1.20
   Acyl carrier protein + ATP + Tetradecanoate (n-C14:0) → AMP + Myristoyl-ACP (n-C14:0ACP) + Diphosphate  (cytosol)
   Genes: WP_072427147.1 or WP_072427302.1

34. Acyl-[acyl-carrier-protein] synthetase  (n-C14:1), EC 6.2.1.20
   Acyl carrier protein + ATP + Tetradecenoate (n-C14:1) → AMP + Diphosphate + Cis-tetradec-7-enoyl-[acyl-carrier protein] (n-C14:1)  (cytosol)
   Genes: WP_072427147.1 or WP_072427302.1

35. 3-oxoacyl-[acyl-carrier-protein] synthase (n-C16:1), EC 2.3.1.41
   H+ + Malonyl-[acyl-carrier protein] + Cis-tetradec-7-enoyl-[acyl-carrier protein] (n-C14:1) → 3-oxo-cis-palm-9-eoyl-[acyl-carrier protein] + Acyl carrier protein + CO2  (cytosol)
   Genes: WP_072427095.1 or WP_072428572.1

36. 3-oxoacyl-[acyl-carrier-protein] reductase (n-C16:1), EC 1.1.1.100
   3-oxo-cis-palm-9-eoyl-[acyl-carrier protein] + H+ + NADPH → (R)-3-hydroxy-cis-palm-9-eoyl-[acyl-carrier protein] + NADP+  (cytosol)
   Genes: WP_072426914.1 or WP_072428618.1 or WP_072428987.1

37. 3-hydroxyacyl-[acyl-carrier-protein] dehydratase (n-C16:1), EC 4.2.1.61
   (R)-3-hydroxy-cis-palm-9-eoyl-[acyl-carrier protein] → H2O + Trans-3-cis-9-palmitoleoyl-[acyl-carrier protein]  (cytosol)
   Genes: WP_072430060.1

38. Enoyl-[acyl-carrier-protein] reductase (NADH) (n-C16:1), EC 1.3.1.9
   H+ + NADH + Trans-3-cis-9-palmitoleoyl-[acyl-carrier protein] → Cis-hexadec-9-enoyl-[acyl-carrier protein] (n-C16:1) + NAD+  (cytosol)
   Genes: WP_072429788.1 or WP_072429797.1

39. 3-oxoacyl-[acyl-carrier-protein] synthase (n-C18:1), EC 2.3.1.179
   H+ + Cis-hexadec-9-enoyl-[acyl-carrier protein] (n-C16:1) + Malonyl-[acyl-carrier protein] → 3-oxo-cis-vacc-11-enoyl-[acyl-carrier protein] + Acyl carrier protein + CO2  (cytosol)
   Genes: WP_072427095.1 or WP_072428572.1 or WP_072428620.1

40. 3-oxoacyl-[acyl-carrier-protein] reductase (n-C18:1), EC 1.1.1.100
   3-oxo-cis-vacc-11-enoyl-[acyl-carrier protein] + H+ + NADPH → (R)-3-hydroxy-cis-vacc-11-enoyl-[acyl-carrier protein] + NADP+  (cytosol)
   Genes: WP_072426914.1 or WP_072428618.1 or WP_072428987.1

41. 3-hydroxyacyl-[acyl-carrier-protein] dehydratase (n-C18:1), EC 4.2.1.61
   (R)-3-hydroxy-cis-vacc-11-enoyl-[acyl-carrier protein] → H2O + Trans-3-cis-11-vacceoyl-[acyl-carrier protein]  (cytosol)
   Genes: WP_072430060.1

42. Enoyl-[acyl-carrier-protein] reductase (NADH) (n-C18:1), EC 1.3.1.9
   H+ + NADH + Trans-3-cis-11-vacceoyl-[acyl-carrier protein] → NAD+ + Cis-octadec-11-enoyl-[acyl-carrier protein] (n-C18:1)  (cytosol)
   Genes: WP_072429788.1 or WP_072429797.1

43. Enoyl-[acyl-carrier-protein] reductase (NADPH) (n-C18:1), EC 1.3.1.10
   H+ + NADPH + Trans-3-cis-11-vacceoyl-[acyl-carrier protein] → NADP+ + Cis-octadec-11-enoyl-[acyl-carrier protein] (n-C18:1)  (cytosol)
   Genes: WP_072429788.1 or WP_072429797.1

44. Acyl-[acyl-carrier-protein] synthetase  (n-C16:0), EC 6.2.1.20
   Acyl carrier protein + ATP + Hexadecanoate (n-C16:0) → AMP + Palmitoyl-ACP (n-C16:0ACP) + Diphosphate  (cytosol)
   Genes: WP_072427147.1 or WP_072427302.1

45. Acyl-[acyl-carrier-protein] synthetase  (n-C16:1)
   Acyl carrier protein + ATP + Hexadecenoate (n-C16:1) → AMP + Cis-hexadec-9-enoyl-[acyl-carrier protein] (n-C16:1) + Diphosphate  (cytosol)
   Genes: WP_072427147.1 or WP_072427302.1

46. Acyl-[acyl-carrier-protein] synthetase  (n-C18:1)
   Acyl carrier protein + ATP + Octadecenoate (n-C18:1) → AMP + Cis-octadec-11-enoyl-[acyl-carrier protein] (n-C18:1) + Diphosphate  (cytosol)
   Genes: WP_072427147.1 or WP_072427302.1

47. Acyl-[acyl-carrier-protein] synthetase  (n-C18:0), EC 6.2.1.20
   Acyl carrier protein + ATP + Octadecanoate (n-C18:0) → AMP + Octadecanoyl-ACP (n-C18:0ACP) + Diphosphate  (cytosol)
   Genes: WP_072427147.1 or WP_072427302.1

48. Acyl-[acyl-carrier-protein] synthetase  (n-C12:0), EC 6.2.1.
   Acyl carrier protein + ATP + Dodecanoate (n-C12:0) → AMP + Dodecanoyl-ACP (n-C12:0ACP) + Diphosphate  (cytosol)
   Genes: WP_072427147.1 or WP_072427302.1

49. Acyl-[acyl-carrier-protein] synthetase  (n-C10:0), EC 6.2.1.20
   Acyl carrier protein + ATP + Decanoate (n-C10:0) → AMP + Decanoyl-ACP (n-C10:0ACP) + Diphosphate  (cytosol)
   Genes: WP_072427147.1 or WP_072427302.1

50. Fatty-acyl-ACP hydrolase, EC 3.1.2.21
   Decanoyl-ACP (n-C10:0ACP) + H2O → Acyl carrier protein + Decanoate (n-C10:0) + H+  (cytosol)

51. Acyl-[acyl-carrier-protein] synthetase  (n-C8:0), EC 6.2.1.
   Acyl carrier protein + ATP + Octanoate (n-C8:0) → AMP + Octanoyl-ACP (n-C8:0ACP) + Diphosphate  (cytosol)
   Genes: WP_072427147.1 or WP_072427302.1

52. Fatty-acyl-ACP hydrolase, EC 3.1.2.21
   H2O + Octanoyl-ACP (n-C8:0ACP) → Acyl carrier protein + H+ + Octanoate (n-C8:0)  (cytosol)

53. Enoyl-[acyl-carrier-protein] reductase (NADPH) (n-C16:1), EC 1.3.1.10
   H+ + NADPH + Trans-3-cis-9-palmitoleoyl-[acyl-carrier protein] → Cis-hexadec-9-enoyl-[acyl-carrier protein] (n-C16:1) + NADP+  (cytosol)
   Genes: WP_072429788.1 or WP_072429797.1

54. Enoyl-[acyl-carrier-protein] reductase (NADPH) (n-C16:0), EC 1.3.1.10
   H+ + NADPH + Trans-Hexadec-2-enoyl-[acyl-carrier protein] → NADP+ + Palmitoyl-ACP (n-C16:0ACP)  (cytosol)
   Genes: WP_072429788.1 or WP_072429797.1

55. Enoyl-[acyl-carrier-protein] reductase (NADPH) (n-C14:0), EC 2.3.1.86
   H+ + NADPH + Trans-Tetradec-2-enoyl-[acyl-carrier protein] → Myristoyl-ACP (n-C14:0ACP) + NADP+  (cytosol)
   Genes: WP_072429788.1 or WP_072429797.1

56. Enoyl-[acyl-carrier-protein] reductase (NADPH) (n-C12:0), EC 2.3.1.86
   H+ + NADPH + Trans-Dodec-2-enoyl-[acyl-carrier protein] → Dodecanoyl-ACP (n-C12:0ACP) + NADP+  (cytosol)
   Genes: WP_072429788.1 or WP_072429797.1

57. Enoyl-[acyl-carrier-protein] reductase (NADPH) (n-C10:0), EC 2.3.1.86
   H+ + NADPH + Trans-Dec-2-enoyl-[acyl-carrier protein] → Decanoyl-ACP (n-C10:0ACP) + NADP+  (cytosol)
   Genes: WP_072429788.1 or WP_072429797.1

58. Trans-2-decenoyl-ACP isomerase
   Trans-Dec-2-enoyl-[acyl-carrier protein] ⇌ Cis-dec-3-enoyl-[acyl-carrier protein] (n-C10:1)  (cytosol)
   Genes: WP_072430060.1

59. 3-oxoacyl-[acyl-carrier-protein] synthase (n-C12:1), EC 2.3.1.41
   Cis-dec-3-enoyl-[acyl-carrier protein] (n-C10:1) + H+ + Malonyl-[acyl-carrier protein] → 3-oxo-cis-dodec-5-enoyl-[acyl-carrier protein] + Acyl carrier protein + CO2  (cytosol)
   Genes: WP_072427095.1 or WP_072428572.1

60. 3-oxoacyl-[acyl-carrier-protein] reductase (n-C12:1), EC 1.1.1.100
   3-oxo-cis-dodec-5-enoyl-[acyl-carrier protein] + H+ + NADPH → (R)-3-hydroxy-cis-dodec-5-enoyl-[acyl-carrier protein] + NADP+  (cytosol)
   Genes: WP_072426914.1 or WP_072428618.1 or WP_072428987.1

61. 3-hydroxyacyl-[acyl-carrier-protein] dehydratase (n-C12:1), EC 4.2.1.61
   (R)-3-hydroxy-cis-dodec-5-enoyl-[acyl-carrier protein] → H2O + Trans-3-cis-5-dodecenoyl-[acyl-carrier protein]  (cytosol)
   Genes: WP_072430060.1

62. Enoyl-[acyl-carrier-protein] reductase (NADH) (n-C12:1), EC 1.3.1.9
   H+ + NADH + Trans-3-cis-5-dodecenoyl-[acyl-carrier protein] → Cis-dodec-5-enoyl-[acyl-carrier protein] (n-C12:1) + NAD+  (cytosol)
   Genes: WP_072429788.1 or WP_072429797.1

63. 3-oxoacyl-[acyl-carrier-protein] synthase (n-C14:1), EC 2.3.1.41
   Cis-dodec-5-enoyl-[acyl-carrier protein] (n-C12:1) + H+ + Malonyl-[acyl-carrier protein] → 3-oxo-cis-myristol-7-eoyl-[acyl-carrier protein] + Acyl carrier protein + CO2  (cytosol)
   Genes: WP_072427095.1 or WP_072428572.1

64. 3-oxoacyl-[acyl-carrier-protein] reductase (n-C14:1), EC 1.1.1.100
   3-oxo-cis-myristol-7-eoyl-[acyl-carrier protein] + H+ + NADPH → (R)-3-hydroxy-cis-myristol-7-eoyl-[acyl-carrier protein] + NADP+  (cytosol)
   Genes: WP_072426914.1 or WP_072428618.1 or WP_072428987.1

65. 3-hydroxyacyl-[acyl-carrier-protein] dehydratase (n-C14:1), EC 4.2.1.61
   (R)-3-hydroxy-cis-myristol-7-eoyl-[acyl-carrier protein] → H2O + Trans-3-cis-7-myristoleoyl-[acyl-carrier protein]  (cytosol)
   Genes: WP_072430060.1

66. Enoyl-[acyl-carrier-protein] reductase (NADH) (n-C14:1), EC 1.3.1.9
   H+ + NADH + Trans-3-cis-7-myristoleoyl-[acyl-carrier protein] → NAD+ + Cis-tetradec-7-enoyl-[acyl-carrier protein] (n-C14:1)  (cytosol)
   Genes: WP_072429788.1 or WP_072429797.1

67. Enoyl-[acyl-carrier-protein] reductase (NADPH) (n-C14:1), EC 1.3.1.10
   H+ + NADPH + Trans-3-cis-7-myristoleoyl-[acyl-carrier protein] → NADP+ + Cis-tetradec-7-enoyl-[acyl-carrier protein] (n-C14:1)  (cytosol)
   Genes: WP_072429788.1 or WP_072429797.1

68. Enoyl-[acyl-carrier-protein] reductase (NADPH) (n-C12:1), EC 1.3.1.10
   H+ + NADPH + Trans-3-cis-5-dodecenoyl-[acyl-carrier protein] → Cis-dodec-5-enoyl-[acyl-carrier protein] (n-C12:1) + NADP+  (cytosol)
   Genes: WP_072429788.1 or WP_072429797.1

69. Enoyl-[acyl-carrier-protein] reductase (NADPH) (n-C8:0), EC 2.3.1.86
   H+ + NADPH + Trans-Oct-2-enoyl-[acyl-carrier protein] → NADP+ + Octanoyl-ACP (n-C8:0ACP)  (cytosol)
   Genes: WP_072429788.1 or WP_072429797.1

70. Enoyl-[acyl-carrier-protein] reductase (NADPH) (n-C6:0), EC 2.3.1.86
   H+ + NADPH + Trans-Hex-2-enoyl-[acyl-carrier protein] → Hexanoyl-ACP (n-C6:0ACP) + NADP+  (cytosol)
   Genes: WP_072429788.1 or WP_072429797.1

71. Enoyl-[acyl-carrier-protein] reductase (NADPH) (n-C4:0), EC 2.3.1.86
   But-2-enoyl-[acyl-carrier protein] + H+ + NADPH → Butyryl-ACP (n-C4:0ACP) + NADP+  (cytosol)
   Genes: WP_072429788.1 or WP_072429797.1

72. D-alanine-D-alanine ligase (reversible), EC 6.3.2.4
   2 D-Alanine + ATP ⇌ ADP + D-Alanyl-D-alanine + H+ + Phosphate  (cytosol)
   Genes: WP_072429466.1

73. UDP-N-acetylmuramoyl-L-alanyl-D-glutamyl-meso-2,6-diaminopimeloyl-D-alanyl-D-alanine synthetase, EC 6.3.2.10
   D-Alanyl-D-alanine + ATP + UDP-N-acetylmuramoyl-L-alanyl-D-gamma-glutamyl-meso-2,6-diaminopimelate → ADP + H+ + Phosphate + UDP-N-acetylmuramoyl-L-alanyl-D-glutamyl-meso-2,6-diaminopimeloyl-D-alanyl-D-alanine  (cytosol)
   Genes: WP_072429462.1

74. Phospho-N-acetylmuramoyl-pentapeptide-transferase (meso-2,6-diaminopimelate), EC 2.7.8.13
   Undecaprenyl phosphate + UDP-N-acetylmuramoyl-L-alanyl-D-glutamyl-meso-2,6-diaminopimeloyl-D-alanyl-D-alanine → Undecaprenyl-diphospho-N-acetylmuramoyl-L-alanyl-D-glutamyl-meso-2,6-diaminopimeloyl-D-alanyl-D-alanine + UMP  (cytosol)
   Genes: WP_072429463.1

75. UDP-N-acetylglucosamine-N-acetylmuramyl-(pentapeptide)pyrophosphoryl-undecaprenol N-acetylglucosamine transferase, EC 2.4.1.227
   UDP-N-acetyl-D-glucosamine + Undecaprenyl-diphospho-N-acetylmuramoyl-L-alanyl-D-glutamyl-meso-2,6-diaminopimeloyl-D-alanyl-D-alanine → H+ + Undecaprenyl-diphospho-N-acetylmuramoyl-(N-acetylglucosamine)-L-ala-D-glu-meso-2,6-diaminopimeloyl-D-ala-D-ala + UDP  (cytosol)
   Genes: WP_072429576.1

76. Ethanolamine ammonia-lyase, EC 4.3.1.7
   Ethanolamine → Acetaldehyde + Ammonium  (cytosol)

77. Fatty-acid-CoA ligase (decanoate transport via vectoral Co-A coupling)
   ATP [cytosol] + CoA [cytosol] + Decanoate (n-C10:0) [periplasm] + H+ [periplasm] → AMP [cytosol] + Decanoyl-CoA (n-C10:0CoA) [cytosol] + H+ [cytosol] + Diphosphate [cytosol]
   Genes: WP_072427302.1 or WP_072427650.1 or WP_084658332.1

78. Fatty-acid-CoA ligase (dodecanoate transport via vectoral Co-A coupling)
   ATP [cytosol] + CoA [cytosol] + Dodecanoate (n-C12:0) [periplasm] + H+ [periplasm] → AMP [cytosol] + Dodecanoyl-CoA (n-C12:0CoA) [cytosol] + H+ [cytosol] + Diphosphate [cytosol]
   Genes: WP_072427302.1 or WP_072427650.1 or WP_084658332.1

79. Fatty-acid-CoA ligase (tetradecanoate transport via vectoral Co-A coupling)
   ATP [cytosol] + CoA [cytosol] + H+ [periplasm] + Tetradecanoate (n-C14:0) [periplasm] → AMP [cytosol] + H+ [cytosol] + Diphosphate [cytosol] + Tetradecanoyl-CoA (n-C14:0CoA) [cytosol]
   Genes: WP_072427302.1 or WP_072427650.1 or WP_084658332.1

80. Fatty-acid-CoA thioesterase (tetradecanoate), EC 3.1.2.2
   H2O + Tetradecanoyl-CoA (n-C14:0CoA) → CoA + H+ + Tetradecanoate (n-C14:0)  (cytosol)
   Genes: WP_072428539.1

81. Fatty-acid-CoA ligase (tetradecenoate transport via vectoral Co-A coupling)
   ATP [cytosol] + CoA [cytosol] + H+ [periplasm] + Tetradecenoate (n-C14:1) [periplasm] → AMP [cytosol] + H+ [cytosol] + Diphosphate [cytosol] + Tetradecenoyl-CoA (n-C14:1CoA) [cytosol]
   Genes: WP_072427302.1 or WP_072427650.1 or WP_084658332.1

82. Fatty-acid-CoA ligase (hexadecanoate transport via vectoral Co-A coupling)
   ATP [cytosol] + CoA [cytosol] + H+ [periplasm] + Hexadecanoate (n-C16:0) [periplasm] → AMP [cytosol] + H+ [cytosol] + Palmitoyl-CoA (n-C16:0CoA) [cytosol] + Diphosphate [cytosol]
   Genes: WP_072427302.1 or WP_072427650.1 or WP_084658332.1

83. Fatty-acid-CoA thioesterase (hexadecanoate), EC 3.1.2.22
   H2O + Palmitoyl-CoA (n-C16:0CoA) → CoA + H+ + Hexadecanoate (n-C16:0)  (cytosol)
   Genes: WP_072428539.1

84. Fatty-acid-CoA ligase (hexadecenoate transport via vectoral Co-A coupling)
   ATP [cytosol] + CoA [cytosol] + H+ [periplasm] + Hexadecenoate (n-C16:1) [periplasm] → AMP [cytosol] + H+ [cytosol] + Hexadecenoyl-CoA (n-C16:1CoA) [cytosol] + Diphosphate [cytosol]
   Genes: WP_072427302.1 or WP_072427650.1 or WP_084658332.1

85. Fatty-acid-CoA thioesterase (hexadecenoate)
   H2O + Hexadecenoyl-CoA (n-C16:1CoA) → CoA + H+ + Hexadecenoate (n-C16:1)  (cytosol)
   Genes: WP_072428539.1

86. Fatty-acid-CoA ligase (octadecanoate transport via vectoral Co-A coupling)
   ATP [cytosol] + CoA [cytosol] + H+ [periplasm] + Octadecanoate (n-C18:0) [periplasm] → AMP [cytosol] + H+ [cytosol] + Diphosphate [cytosol] + Stearoyl-CoA (n-C18:0CoA) [cytosol]
   Genes: WP_072427302.1 or WP_072427650.1 or WP_084658332.1

87. Fatty-acid-CoA ligase (octadecenoate transport via vectoral Co-A coupling)
   ATP [cytosol] + CoA [cytosol] + H+ [periplasm] + Octadecenoate (n-C18:1) [periplasm] → AMP [cytosol] + H+ [cytosol] + Octadecenoyl-CoA (n-C18:1CoA) [cytosol] + Diphosphate [cytosol]
   Genes: WP_072427302.1 or WP_072427650.1 or WP_084658332.1

88. Fatty-acid-CoA ligase (hexanoate transport via vectoral Co-A coupling)
   ATP [cytosol] + CoA [cytosol] + H+ [periplasm] + Hexanoate (n-C6:0) [periplasm] → AMP [cytosol] + H+ [cytosol] + Hexanoyl-CoA (n-C6:0CoA) [cytosol] + Diphosphate [cytosol]
   Genes: WP_072427302.1 or WP_072427650.1 or WP_084658332.1

89. Fatty-acid-CoA ligase (octanoate transport via vectoral Co-A coupling)
   ATP [cytosol] + CoA [cytosol] + H+ [periplasm] + Octanoate (n-C8:0) [periplasm] → AMP [cytosol] + H+ [cytosol] + Octanoyl-CoA (n-C8:0CoA) [cytosol] + Diphosphate [cytosol]
   Genes: WP_072427302.1 or WP_072427650.1 or WP_084658332.1

90. Glucosamine-1-phosphate N-acetyltransferase, EC 2.3.1.157
   Acetyl-CoA + D-Glucosamine 1-phosphate → N-Acetyl-D-glucosamine 1-phosphate + CoA + H+  (cytosol)
   Genes: WP_072429587.1

91. UDP-N-acetylglucosamine diphosphorylase, EC 2.7.7.23
   N-Acetyl-D-glucosamine 1-phosphate + H+ + UTP → Diphosphate + UDP-N-acetyl-D-glucosamine  (cytosol)
   Genes: WP_072429587.1

92. UDP-N-acetylglucosamine 1-carboxyvinyltransferase, EC 2.5.1.7
   Phosphoenolpyruvate + UDP-N-acetyl-D-glucosamine → Phosphate + UDP-N-acetyl-3-O-(1-carboxyvinyl)-D-glucosamine  (cytosol)
   Genes: WP_072428754.1

93. UDP-N-acetylenolpyruvoylglucosamine reductase, EC 1.3.1.98
   H+ + NADPH + UDP-N-acetyl-3-O-(1-carboxyvinyl)-D-glucosamine → NADP+ + UDP-N-acetylmuramate  (cytosol)
   Genes: WP_072428673.1

94. UDP-N-acetylmuramoyl-L-alanine synthetase, EC 6.3.2.8
   L-Alanine + ATP + UDP-N-acetylmuramate → ADP + H+ + Phosphate + UDP-N-acetylmuramoyl-L-alanine  (cytosol)
   Genes: WP_072429465.1

95. UDP-N-acetylmuramoyl-L-alanyl-D-glutamate synthetase, EC 6.3.2.9
   ATP + D-Glutamate + UDP-N-acetylmuramoyl-L-alanine → ADP + H+ + Phosphate + UDP-N-acetylmuramoyl-L-alanyl-D-glutamate  (cytosol)
   Genes: WP_072429464.1

96. UDP-N-acetylmuramoyl-L-alanyl-D-glutamyl-meso-2,6-diaminopimelate synthetase, EC 6.3.2.13
   Meso-2,6-Diaminoheptanedioate + ATP + UDP-N-acetylmuramoyl-L-alanyl-D-glutamate → ADP + H+ + Phosphate + UDP-N-acetylmuramoyl-L-alanyl-D-gamma-glutamyl-meso-2,6-diaminopimelate  (cytosol)
   Genes: WP_072429461.1

97. Alpha-D-glucose cytidylyltransferase, EC 2.7.7.33
   CTP + D-Glucose 1-phosphate + H+ ⇌ Diphosphate + CDP-glucose  (cytosol)

98. CDP glucose 4 6 dehydratase, EC 4.2.1.45
   CDP-glucose → H2O + CDP-4-dehydro-6-deoxy-D-glucose  (cytosol)

99. CDP 4 dehydro 6 deoxyglucose reductase
   H+ + NADH + CDP-4-dehydro-6-deoxy-D-glucose → H2O + NAD+ + CDP-4-dehydro-3-6-dideoxy-D-glucose  (cytosol)

100. CDP abequose synthase
   H+ + NADH + CDP-4-dehydro-3-6-dideoxy-D-glucose → NAD+ + CDP-abequose  (cytosol)

101. Abequosyl transferase
   CDP-abequose + Undecaprenyl diphosphate galactose-rhamnose-mannose → CDP + H+ + Undecaprenyl diphosphate galactose-rhamnose-mannose-abequose  (cytosol)

102. O-antigen Acetyl-Transferase
   Acetyl-CoA + Undecaprenyl diphosphate galactose-rhamnose-mannose-abequose → CoA + Undecaprenyl diphosphate galactose-rhamnose-mannose-abequose-acetyl  (cytosol)

103. Glucose-1-phosphate thymidylyltransferase, EC 2.7.7.24
   DTTP + D-Glucose 1-phosphate + H+ → DTDPglucose + Diphosphate  (cytosol)
   Genes: WP_072427294.1

104. DTDPglucose 4,6-dehydratase, EC 4.2.1.46
   DTDPglucose → DTDP-4-dehydro-6-deoxy-D-glucose + H2O  (cytosol)
   Genes: WP_072427293.1 or WP_072427782.1 or WP_072428956.1

105. DTDP-4-dehydrorhamnose 3,5-epimerase, EC 5.1.3.13
   DTDP-4-dehydro-6-deoxy-D-glucose → DTDP-4-dehydro-6-deoxy-L-mannose  (cytosol)
   Genes: WP_072427295.1

106. DTDP-4-dehydrorhamnose reductase, EC 1.1.1.133
   DTDP-4-dehydro-6-deoxy-L-mannose + H+ + NADPH → DTDP-L-rhamnose + NADP+  (cytosol)
   Genes: WP_072428248.1

107. Rhamnosyl transferase
   DTDP-L-rhamnose + Undecaprenyl diphosphate galactose → DTDP + H+ + Undecaprenyl diphosphate galactose-rhamnose  (cytosol)

108. Mannosyl transferase
   GDP-D-mannose + Undecaprenyl diphosphate galactose-rhamnose → GDP + H+ + Undecaprenyl diphosphate galactose-rhamnose-mannose  (cytosol)

109. UTP-glucose-1-phosphate uridylyltransferase (irreversible), EC 2.7.7.9
   D-Glucose 1-phosphate + H+ + UTP → Diphosphate + UDPglucose  (cytosol)
   Genes: WP_072428952.1

110. UDPglucose 6-dehydrogenase, EC 1.1.1.22
   H2O + 2 NAD+ + UDPglucose → 3 H+ + 2 NADH + UDP-D-glucuronate  (cytosol)
   Genes: WP_072426975.1 or WP_072427242.1

111. Glutamine-fructose-6-phosphate transaminase, EC 2.6.1.16
   D-Fructose 6-phosphate + L-Glutamine → D-Glucosamine 6-phosphate + L-Glutamate  (cytosol)
   Genes: WP_072428285.1 or WP_072429562.1

112. Phosphoglucosamine mutase, EC 5.4.2.10
   D-Glucosamine 1-phosphate ⇌ D-Glucosamine 6-phosphate  (cytosol)
   Genes: WP_072429353.1

113. Glutamate racemase, EC 5.1.1.3
   D-Glutamate ⇌ L-Glutamate  (cytosol)
   Genes: WP_072427851.1

114. Myo-inositol 1-phosphatase, EC 3.1.3.25
   H2O + 1D-myo-Inositol 1-phosphate → Myo-Inositol + Phosphate  (cytosol)
   Genes: WP_072427044.1 or WP_072427627.1 or WP_072429451.1

115. Undecaprenyl-diphosphatase
   H2O + Undecaprenyl diphosphate → H+ + Phosphate + Undecaprenyl phosphate  (cytosol)
   Genes: WP_072426670.1

116. Undecaprenol-phosphate galactosephosphotransferase
   2 H+ + Undecaprenyl phosphate + UDPgalactose → UMP + Undecaprenyl diphosphate galactose  (cytosol)

117. Undecaprenyl phosphate 4-amino-4-deoxy L-arabinose synthase
   Undecaprenyl phosphate + Uridine 5''-diphospho-{beta}-4-deoxy-4-amino-L-arabinose → Undecaprenyl phosphate-4-amino-4-deoxy-L-arabinose + UDP  (cytosol)
   Genes: WP_072429143.1

118. GDP-mannose phyrophosphatase, EC 3.6.1.21
   GDP-D-mannose + H2O → GMP + 2 H+ + D-Mannose 1-phosphate  (cytosol)
   Genes: WP_072428663.1

119. Mannose-1-phosphate guanylyltransferase (GDP), EC 2.7.7.22
   GDP + H+ + D-Mannose 1-phosphate → GDP-D-mannose + Phosphate  (cytosol)
   Genes: WP_072429489.1 or WP_072429744.1

Subsystem: Cell Envelope Biosynthesis